Organism: Rattus norvegicus (translated from human by orthology)

Regulation collected from pathway and interaction resources:
- Binding partners, no direction known: Crk [DOMINO, SPIKE; PMID 17474147]; Eml1 [HPRD, IntAct, SPIKE; PMID 16189514, 19060904, 17145710]; Fyn [DOMINO, SPIKE; PMID 17474147]; Grb2 [DOMINO, SPIKE; PMID 17474147]; Nck1 [DOMINO, SPIKE; PMID 17474147]; Plcg1 [DOMINO, SPIKE; PMID 17474147]; Src [DOMINO, SPIKE; PMID 17474147]

Target: Isg20l2
Identifier: Q6AXU3
Protein name: Interferon-stimulated 20 kDa exonuclease-like 2